L-proline biosynthesis I

Organism: Zea mays B73
Source: MaizeGDB_E2P2_B73 E2P2 pathway table (computationally predicted pathway/genome database)

Steps:
1. L-glutamate + ATP => γ-L-glutamyl 5-phosphate + ADP (EC 2.7.2.11; GLUTKIN-RXN)
   enzyme: glutamate 5-kinase, encoded by Zm00001eb289500, Zm00001eb347680, Zm00001eb367740
2. γ-L-glutamyl 5-phosphate + NADPH + H+ => L-glutamate 5-semialdehyde + phosphate + NADP+ (EC 1.2.1.41; GLUTSEMIALDEHYDROG-RXN)
   enzyme: glutamate-5-semialdehyde dehydrogenase, encoded by Zm00001eb289500, Zm00001eb347680, Zm00001eb367740
3. L-glutamate 5-semialdehyde <=> H+ + H2O + (S)-1-pyrroline-5-carboxylate (SPONTPRO-RXN; spontaneous)
4. (S)-1-pyrroline-5-carboxylate + NAD(P)H + 2 H+ => L-proline + NAD(P)+ (EC 1.5.1.2; PYRROLINECARBREDUCT-RXN)
   enzyme: pyrroline-5-carboxylate reductase, encoded by Zm00001eb141220

Genes (4): Zm00001eb289500, Zm00001eb347680, Zm00001eb367740, Zm00001eb141220

Identifier: PROSYN-PWY
Pathway class: L-proline Biosynthesis
Linked pathways: L-glutamate -> L-glutamate Biosynthesis
Evidence in the reference record: experimental
